Molybdopterin biosynthesis in Listeria innocua Clip11262

Genome GCF_000195795.1 (Bacilli); 11 of 12 orthologous groups present.

- ModA, ABC-type molybdate transport system, periplasmic component (COG0725): LIN_RS05275 (WP_010990721.1, 257 aa)
- ModB, ABC-type molybdate transport system, permease component (COG4149): LIN_RS05270 (WP_003761575.1, 223 aa)
- MoaA, GTP 3',8-cyclase MoaA (COG2896; EC 4.1.99.22): LIN_RS05305 (WP_010990725.1, 333 aa)
  GTP + AH2 + S-adenosyl-L-methionine = (8S)-3',8-cyclo-7,8-dihydroguanosine 5'-triphosphate + 5'-deoxyadenosine + L-methionine + A + H(+)
- MoaC, Molybdenum cofactor biosynthesis enzyme MoaC (COG0315; EC 4.6.1.17): LIN_RS05300 (WP_010990724.1, 160 aa)
  (8S)-3',8-cyclo-7,8-dihydroguanosine 5'-triphosphate = cyclic pyranopterin phosphate + diphosphate
- MoaE, Molybdopterin synthase catalytic subunit MoaE (COG0314; EC 2.8.1.12): LIN_RS05290 (WP_003761585.1, 140 aa)
  2 [molybdopterin-synthase sulfur-carrier protein]-C-terminal-Gly-aminoethanethioate + cyclic pyranopterin phosphate + H2O = molybdopterin + 2 [molybdopterin-synthase sulfur-carrier protein]-C-terminal Gly-Gly + 2 H(+)
- MoaD, Molybdopterin synthase sulfur carrier subunit MoaD (COG1977; EC 2.8.1.12): LIN_RS05295 (WP_003761587.1, 82 aa)
  2 [molybdopterin-synthase sulfur-carrier protein]-C-terminal-Gly-aminoethanethioate + cyclic pyranopterin phosphate + H2O = molybdopterin + 2 [molybdopterin-synthase sulfur-carrier protein]-C-terminal Gly-Gly + 2 H(+)
- MobA, Molybdopterin-guanine dinucleotide biosynthesis protein A (COG0746; EC 2.7.7.77): LIN_RS05260 (WP_010990720.1, 193 aa)
  Mo-molybdopterin + GTP + H(+) = Mo-molybdopterin guanine dinucleotide + diphosphate
- MobB, Molybdopterin-guanine dinucleotide biosynthesis adapter protein (COG1763): LIN_RS05285 (WP_010990723.1, 161 aa)
- ThiF, Molybdopterin biosynthesis adenylyltransferase (COG0476; EC 2.7.7.80): LIN_RS05315 (WP_010990727.1, 332 aa)
  [molybdopterin-synthase sulfur-carrier protein]-C-terminal Gly-Gly + ATP + H(+) = [molybdopterin-synthase sulfur-carrier protein]-C-terminal Gly-Gly-AMP + diphosphate
- MoeA, Molybdopterin Mo-transferase (COG0303; EC 2.10.1.1): LIN_RS05280 (WP_010990722.1, 407 aa)
  adenylyl-molybdopterin + molybdate = Mo-molybdopterin + AMP + H(+)
- MoaB, Molybdopterin adenylyltransferase MoaB/MogA (COG0521; EC 2.7.7.75): LIN_RS05310 (WP_010990726.1, 162 aa)
  molybdopterin + ATP + H(+) = adenylyl-molybdopterin + diphosphate
Not found in this genome: ModC (COG4148)
